# Vesicle trafficking > post-Golgi trafficking > vesicle tethering > RAB5-RAB7-dependent pathway > RAB5 plant-specific effector (PUF2)

Organism: Zostera marina
Source: MapMan bin assignment (PLAZA 5.0)

Genes assigned to this bin (1):
- Zosma02g07480

Identifier: 22.3.4.5.4
Parent bin: Vesicle trafficking > post-Golgi trafficking > vesicle tethering > RAB5-RAB7-dependent pathway
